# Protein modification > lipidation > Cys-linked prenylation > farnesyl-L-cysteine lyase (FLCY)

Organism: Brassica napus
Source: MapMan bin assignment (PLAZA 5.0)

Genes assigned to this bin (2):
- C03p62500
- A06p30530

Identifier: 18.3.2.2
Parent bin: Protein modification > lipidation > Cys-linked prenylation
